A KEGG organism pathway
Organism: Encephalitozoon romaleae (Eukaryotes > Fungi > Fungi incertae sedis > Microsporidia)
Projected from a reference pathway through KEGG orthologs, so not all of it need apply to this organism.

Interactions and regulation (reference wiring, genes placed by orthology)
- The complex of EROM_111280 [FIP1L1] + EROM_100780 [CPSF3] + EROM_050360 [CPSF2] + EROM_110470 [CPSF1] + EROM_010210 [CPSF4] binds the complex of EROM_021310 [PFS2] + EROM_041610 [WDR82] + EROM_090330 [MPE1] + EROM_110530 [PPP1C] + EROM_060780 [SSU72].
- EROM_060710 [SYMPK] binds the complex of EROM_080300 [CSTF2] + EROM_020840 [CSTF3].
- EROM_061420 [ERF3] binds EROM_100990 [PABPC]/EROM_070270 [PABPC].

Genes
- EROM_030640: putative RNA-binding protein [K12883]
- EROM_021430: ATP-dependent RNA helicase [K18655; EC 5.6.2.7]
- EROM_100260: mRNA capping enzyme [K00565; EC 2.1.1.56]
- EROM_010320: RNA-binding protein [K14396]
- EROM_020650: poly (A) polymerase type 1 [K14376; EC 2.7.7.19]
- EROM_051160: pre-mRNA cleavage complex GTPase subunit [K14399; EC 2.7.1.78]
- EROM_110470: pre-mRNA cleavage and polyadenylation [K14401]
- EROM_050360: putative cleavage and polyadenylation [K14402]
- EROM_100780: putative beta-lactamase fold-containing exonuclease [K14403; EC 3.1.27.-]
- EROM_010210: zinc finger domain-containing protein [K14404]
- EROM_111280: polyadenylation factor I complex subunit Fip1 [K14405]
- EROM_090330: RING zinc finger domain-containing protein [K15541]
- EROM_021310: WD40 domain-containing protein [K15542]
- EROM_041610: hypothetical protein [K14962]
- EROM_110530: Ser/Thr protein phosphatase PPI-1 [K06269; EC 3.1.3.16]
- EROM_060780: Ssu72-like protein [K15544; EC 3.1.3.16]
- EROM_080300: cleavage stimulation factor [K14407]
- EROM_020840: pre-mRNA 3'-end processing cleavage and polyadenylation factor [K14408]
- EROM_060710: hypothetical protein [K06100]
- EROM_100990: polyadenylate-binding protein 2 [K13126]
- EROM_070270: putative polyadenylate-binding protein 1 [K13126]
- EROM_050330: peptide chain release factor subunit 1 [K03265]
- EROM_061420: translation elongation factor 1-alpha [K03267]
- EROM_040630: Ser/Thr protein phosphatase 2A [K04382; EC 3.1.3.16]
- EROM_090890: putative protein phosphatase [K03456]
- EROM_050820: Ser/Thr protein phosphatase PP2-A regulatory subunit B [K04354]
- EROM_040170: Ser/Thr protein phosphatase 2A regulatory subunit beta [K11584]
- EROM_031250: pelota-like RNA-binding protein [K06965]

Name of this pathway: mRNA surveillance pathway - Encephalitozoon romaleae
KEGG pathway ero03015
Class: Genetic Information Processing > Translation
